Vancomycin resistance - Alicyclobacillus sp. SO9
KEGG pathway alic01502
Organism: Alicyclobacillus sp. SO9 (Prokaryotes > Bacteria > Bacilli > Alicyclobacillus)
Genes are placed on KEGG's reference pathway by orthology. The organism may not use every step.
Only part of this genome's gene assignments is listed here.
Class: Human Diseases > Drug resistance: antimicrobial

Genes:
- alr (GI364_22610): alanine racemase [K01775; EC 5.1.1.1]
- murG (GI364_10110): UDP-N-acetylglucosamine--N-acetylmuramyl-(pentapeptide) pyrophosphoryl-undecaprenol N-acetylglucosamine transferase [K02563; EC 2.4.1.227]
